DTTP biosynthesis in Candidatus Rickettsiella viridis

Class: Pyrimidine metabolism. Proteins placed by automatic annotation (unreviewed entries).

Member: thymidylate synthase (EC 2.1.1.45). Genes: thyA (RVIR1_11660, A0A2Z5UVP3)
  dUMP + (6R)-5,10-methylene-5,6,7,8-tetrahydrofolate = 7,8-dihydrofolate + dTMP [RHEA:12104]
